Carbon fixation pathways in prokaryotes - Pyrodictium delaneyi
KEGG pathway pdl00720
Organism: Pyrodictium delaneyi (Prokaryotes > Archaea > Thermoproteota > Pyrodictium)
Derived from the reference map by orthology, which does not show that the pathway is active here.
Class: Metabolism > Energy metabolism

Carbon fixation is an important pathway for autotrophs living in various environments. Plants and cyanobacteria fix CO2 as organic compounds using solar energy mainly by the reductive pentose phosphate cycle (also called Calvin cycle, Calvin-Benson cycle, or Calvin-Benson-Bassham cycle). There are, at least, five additional carbon fixation pathways known to exist in autotrophic bacteria and archaea, which differ in reducing compounds, energy source, and oxygen sensitivity of enzymes. (i) The reductive citric acid cycle (Arnon-Buchanan cycle) is found in microaerophiles and anaerobes, such as green sulfur bacteria. In one complete turn of this cycle, four molecules of CO2 are fixed by the enzymes that are sensitive to oxygen, resulting in the production of one molecule of oxaloacetate, which is itself an intermediate of the cycle. (ii) The reductive acetyl-CoA pathway (Wood-Ljungdahl pathway) is found in strictly anaerobic bacteria and archaea (Proteobacteria, Planctomycetes, Spirochaetes, and Euryarchaeota), some of which are methane-forming. A bifunctional enzyme, carbon monoxide dehydrogenase/acetyl-CoA synthase, catalyzes the reactions from CO2 to CO and from CO2 to a methyl group, and then to generate acetyl-CoA. (iii) The 3-hydroxypropionate bicycle is found in some green non-sulphur bacteria of the family Chloroflexaceae. In one complete turn of this bicycle, three molecules of bicarbonate are converted into one molecule of pyruvate. In addition, this bicycle provides the secondary benefit of useful intermediates for biosynthesis: acetyl-CoA, glyoxylate, and succinyl-CoA. (iv) The hydroxypropionate-hydroxybutyrate cycle is found in aerobic Crenarchaeota, Acidianus, Metallosphaera, and Sulfolobales. Some of the intermediates and the carboxylation reactions are the same as in the 3-hydroxypropionate bicycle. One complete turn of this cycle generates two molecules of acetyl-CoA, one of which is reutilized in the the cycle and the other is removed for cell material biosynthesis. (v) The dicarboxylate-hydroxybutyrate cycle was named after its intermediates: succinate (a kind of dicarboxylate) and hydroxybutyrate. This cycle has been found only in Ignicoccus hospitals, a strictly anaerobic hyperthermophilic archaea. Recent genome study suggests that this cycle may exist in Desulfurococcales (to which Ignicoccus belongs) and Thermoproteales (a taxon close to the origin of archaea). The first half of the cycle, from acetyl-CoA to succinate-CoA, corresponds to the reductive citric acid cycle and the latter half of the cycle, from succinate-CoA to two molecules of acetyl-CoA, corresponds to the hydroxypropionate-hydroxybutyrate cycle.

## Dicarboxylate-hydroxybutyrate cycle (module M00374, partly present)
1. Acetyl-CoA => Pyruvate. 2 Reduced ferredoxin + Acetyl-CoA + CO2 + 2 H+ <=> 2 Oxidized ferredoxin + Pyruvate + CoA (R01196, EC 1.2.7.1, 1.2.7.11). Catalysed by pyruvate ferredoxin oxidoreductase alpha subunit: Pyrde_0268, Pyrde_1448; pyruvate ferredoxin oxidoreductase beta subunit: Pyrde_0267, Pyrde_1449; pyruvate ferredoxin oxidoreductase delta subunit: Pyrde_0269, Pyrde_1447; pyruvate ferredoxin oxidoreductase gamma subunit: Pyrde_0270, Pyrde_1446; 2-oxoglutarate/2-oxoacid ferredoxin oxidoreductase subunit alpha: Pyrde_1713; 2-oxoglutarate/2-oxoacid ferredoxin oxidoreductase subunit beta: Pyrde_1714.
2. Pyruvate => Phosphoenolpyruvate. ATP + Pyruvate + H2O <=> AMP + Phosphoenolpyruvate + Orthophosphate (R00199, EC 2.7.9.2). Catalysed by pyruvate, water dikinase: Pyrde_1059.
3. Phosphoenolpyruvate => Oxaloacetate. Orthophosphate + Oxaloacetate <=> H2O + Phosphoenolpyruvate + CO2 (R00345, EC 4.1.1.31). Catalysed by phosphoenolpyruvate carboxylase: Pyrde_0019.
4. Oxaloacetate => (S)-Malate. Reaction R00342. No gene is listed for this step.
5. (S)-Malate <=> Fumarate. (S)-Malate <=> Fumarate + H2O (R01082, EC 4.2.1.2). Catalysed by fumarate hydratase subunit alpha: Pyrde_1915; fumarate hydratase subunit beta: Pyrde_1916.
6. Fumarate <=> Succinate. Quinone + Succinate <=> Hydroquinone + Fumarate (R02164, EC 1.3.5.1). Catalysed by succinate dehydrogenase flavoprotein subunit: Pyrde_1917; succinate dehydrogenase iron-sulfur subunit: Pyrde_1920; succinate dehydrogenase cytochrome b subunit: Pyrde_1918; succinate dehydrogenase membrane anchor subunit: Pyrde_1919.
7. Succinate => Succinyl-CoA. ATP + Succinate + CoA <=> ADP + Orthophosphate + Succinyl-CoA (R00405, EC 6.2.1.5). Catalysed by succinyl-CoA synthetase alpha subunit: Pyrde_0793; succinyl-CoA synthetase beta subunit: Pyrde_0794.
8. Succinyl-CoA => Succinate semialdehyde. Reaction R09280. No gene is listed for this step.
9. Succinate semialdehyde => 4-Hydroxybutanoic acid. Reaction R09281. No gene is listed for this step.
10. 4-Hydroxybutanoic acid => 4-Hydroxybutyryl-CoA. Reaction R09279. No gene is listed for this step.
11. 4-Hydroxybutyryl-CoA => Crotonoyl-CoA. Reaction R10782. No gene is listed for this step.
12. Crotonoyl-CoA => (S)-3-Hydroxybutanoyl-CoA. (S)-3-Hydroxybutanoyl-CoA <=> Crotonoyl-CoA + H2O (R03026, EC 4.2.1.17). Catalysed by enoyl-CoA hydratase / 3-hydroxyacyl-CoA dehydrogenase: Pyrde_0423.
13. (S)-3-Hydroxybutanoyl-CoA => Acetoacetyl-CoA. (S)-3-Hydroxybutanoyl-CoA + NAD+ <=> Acetoacetyl-CoA + NADH + H+ (R01975, EC 1.1.1.35). Catalysed by enoyl-CoA hydratase / 3-hydroxyacyl-CoA dehydrogenase: Pyrde_0423.
14. Acetoacetyl-CoA => Acetyl-CoA. 2 Acetyl-CoA <=> CoA + Acetoacetyl-CoA (R00238, EC 2.3.1.9). Catalysed by acetyl-CoA C-acetyltransferase: Pyrde_0240, Pyrde_0426.

## Further reactions
- Acetyl-CoA => Malonyl-CoA. ATP + Acetyl-CoA + HCO3- <=> ADP + Orthophosphate + Malonyl-CoA (R00742, EC 6.4.1.2). Catalysed by acetyl-CoA carboxylase, biotin carboxylase subunit: Pyrde_1237.
- Succinyl-CoA => 2-Oxoglutarate. 2 Reduced ferredoxin + Succinyl-CoA + CO2 + 2 H+ <=> 2 Oxidized ferredoxin + 2-Oxoglutarate + CoA (R01197, EC 1.2.7.11, 1.2.7.3). Catalysed by 2-oxoglutarate/2-oxoacid ferredoxin oxidoreductase subunit alpha: Pyrde_1713; 2-oxoglutarate/2-oxoacid ferredoxin oxidoreductase subunit beta: Pyrde_1714.
- Acetate => Acetyl-CoA. ATP + Acetate + CoA <=> AMP + Diphosphate + Acetyl-CoA (R00235, EC 6.2.1.1). Catalysed by acetyl-CoA synthetase: Pyrde_0366.

## Compounds on the reference map, across all species
CO2; Pyruvate; Acetyl-CoA; 2-Oxoglutarate; Acetate; Oxaloacetate; Succinate; Glyoxylate; Formate; Phosphoenolpyruvate; Malonyl-CoA; Succinyl-CoA; Propanoyl-CoA; Tetrahydrofolate; Fumarate; 5,10-Methylenetetrahydrofolate; (S)-Malate; Citrate; 3-Oxopropanoate; Acetyl phosphate; Succinate semialdehyde; 10-Formyltetrahydrofolate; CO; HCO3-; Isocitrate; Acetoacetyl-CoA; cis-Aconitate; 5-Methyltetrahydrofolate; 5,10-Methenyltetrahydrofolate; (3S)-Citryl-CoA; (S)-Methylmalonyl-CoA; Crotonoyl-CoA; Propenoyl-CoA; 4-Hydroxybutanoic acid; (3S)-Citramalyl-CoA; 3-Hydroxypropanoate; (S)-3-Hydroxybutanoyl-CoA; (R)-Methylmalonyl-CoA; L-Malyl-CoA; 3-Hydroxypropionyl-CoA; L-erythro-3-Methylmalyl-CoA; 2-Methylfumaryl-CoA; 4-Hydroxybutyryl-CoA; 3-Methylfumaryl-CoA

## Related pathways
- Carbon fixation by Calvin cycle
